# Lysine degradation - Acidihalobacter aeolianus
KEGG pathway aaeo00310
Organism: Acidihalobacter aeolianus (Prokaryotes > Bacteria > other Gammaproteobacteria > Acidihalobacter)
Genes are placed on KEGG's reference pathway by orthology. The organism may not use every step.
Class: Metabolism > Amino acid metabolism

## Reactions
* 5-Aminopentanamide => 5-Aminopentanoate. 5-Aminopentanamide + H2O <=> 5-Aminopentanoate + Ammonia (R02273, EC 3.5.1.30). Catalysed by 5-aminopentanamidase: BJI67_03170.
* 5-Oxopentanoate <=> Glutarate. 5-Oxopentanoate + NAD+ + H2O <=> Glutarate + NADH + H+ (R02401, EC 1.2.1.20). Catalysed by succinate-semialdehyde dehydrogenase / glutarate-semialdehyde dehydrogenase: BJI67_03375, BJI67_03570.
* L-Lysine <=> D-Lysine (R00460, EC 5.1.1.10). Catalysed by amino-acid racemase: BJI67_06095.
* [Dihydrolipoyllysine-residue succinyltransferase] S-glutaryldihydrolipoyllysine => Glutaryl-CoA. Glutaryl-CoA + Enzyme N6-(dihydrolipoyl)lysine <=> CoA + [Dihydrolipoyllysine-residue succinyltransferase] S-glutaryldihydrolipoyllysine (R02571, EC 2.3.1.61). Catalysed by 2-oxoglutarate dehydrogenase E2 component (dihydrolipoamide succinyltransferase): BJI67_00190.
* Enzyme N6-(dihydrolipoyl)lysine => Enzyme N6-(lipoyl)lysine. Enzyme N6-(dihydrolipoyl)lysine + NAD+ <=> Enzyme N6-(lipoyl)lysine + NADH + H+ (R07618, EC 1.8.1.4). Catalysed by dihydrolipoyl dehydrogenase: BJI67_00185, BJI67_07030, BJI67_11105, BJI67_12110, BJI67_15560.
* D-Lysine <=> 6-Amino-2-oxohexanoate. D-Lysine + 2-Oxo acid <=> 6-Amino-2-oxohexanoate + D-Amino acid (R02851, EC 2.6.1.21). Catalysed by D-alanine transaminase: BJI67_04395.
